Aromatic amino acid biosynthesis in Salinibacterium UTAS2018

Genome GCF_004118935.1 (Actinomycetota); 17 of 23 orthologous groups present.

- AroG2, 3-deoxy-D-arabino-heptulosonate 7-phosphate (DAHP) synthase (COG3200; EC 2.5.1.54): ESZ53_RS01965 (WP_129071297.1, 456 aa)
  D-erythrose 4-phosphate + phosphoenolpyruvate + H2O = 7-phospho-2-dehydro-3-deoxy-D-arabino-heptonate + phosphate
- AroB, 3-dehydroquinate synthetase (COG0337; EC 4.2.3.4): ESZ53_RS02990 (WP_129071475.1, 358 aa)
  7-phospho-2-dehydro-3-deoxy-D-arabino-heptonate = 3-dehydroquinate + phosphate
- AroQ, 3-dehydroquinate dehydratase (COG0757; EC 4.2.1.10): ESZ53_RS02985 (WP_129071474.1, 151 aa)
  3-dehydroquinate = 3-dehydroshikimate + H2O
- AroE, Shikimate 5-dehydrogenase (COG0169; EC 1.1.1.25): ESZ53_RS03005 (WP_246837364.1, 286 aa)
  shikimate + NADP(+) = 3-dehydroshikimate + NADPH + H(+)
- AroK, Shikimate kinase (COG0703; EC 2.7.1.71): ESZ53_RS02995 (WP_129071476.1, 169 aa)
  shikimate + ATP = 3-phosphoshikimate + ADP + H(+)
- AroA, 5-enolpyruvylshikimate-3-phosphate synthase (COG0128; EC 2.5.1.19): ESZ53_RS01125 (WP_129071154.1, 468 aa)
  3-phosphoshikimate + phosphoenolpyruvate = 5-O-(1-carboxyvinyl)-3-phosphoshikimate + phosphate
- AroC, Chorismate synthase (COG0082; EC 4.2.3.5): ESZ53_RS03000 (WP_129071477.1, 401 aa)
  5-O-(1-carboxyvinyl)-3-phosphoshikimate = chorismate + phosphate
- PheA, Chorismate mutase (COG1605; EC 5.4.99.5): ESZ53_RS05005 (WP_210403838.1, 98 aa), ESZ53_RS08545 (WP_210403781.1, 114 aa)
  chorismate = prephenate
- PheA2, Prephenate dehydratase (COG0077; EC 4.2.1.51): ESZ53_RS10835 (WP_129072843.1, 318 aa)
  prephenate + H(+) = 3-phenylpyruvate + CO2 + H2O
- TyrA, Prephenate dehydrogenase (COG0287; EC 1.3.1.12): ESZ53_RS01260 (WP_129071176.1, 360 aa)
  prephenate + NAD(+) = 3-(4-hydroxyphenyl)pyruvate + CO2 + NADH
- TrpE, Anthranilate/para-aminobenzoate synthases component I (COG0147): ESZ53_RS02855 (WP_129071452.1, 508 aa), ESZ53_RS03800 (WP_129071616.1, 462 aa)
- PabA, Anthranilate/para-aminobenzoate synthase component II (glutamine amidotransferase) (COG0512): ESZ53_RS09680 (WP_129072631.1, 211 aa)
- TrpD, Anthranilate phosphoribosyltransferase glycosyltransferase domain (COG0547; EC 2.4.2.18): ESZ53_RS02165 (WP_129071333.1, 351 aa)
  N-(5-phospho-beta-D-ribosyl)anthranilate + diphosphate = 5-phospho-alpha-D-ribose 1-diphosphate + anthranilate
- TrpF, Phosphoribosylanthranilate isomerase (COG0135; EC 5.3.1.24): ESZ53_RS08175 (WP_129072373.1, 205 aa)
  N-(5-phospho-beta-D-ribosyl)anthranilate = 1-(2-carboxyphenylamino)-1-deoxy-D-ribulose 5-phosphate
- TrpC, Indole-3-glycerol phosphate synthase (COG0134; EC 4.1.1.48): ESZ53_RS02840 (WP_129071449.1, 256 aa)
  1-(2-carboxyphenylamino)-1-deoxy-D-ribulose 5-phosphate + H(+) = (1S,2R)-1-C-(indol-3-yl)glycerol 3-phosphate + CO2 + H2O
- TrpA, Tryptophan synthase alpha chain (COG0159; EC 4.2.1.20): ESZ53_RS02830 (WP_210403860.1, 261 aa)
  (1S,2R)-1-C-(indol-3-yl)glycerol 3-phosphate + L-serine = D-glyceraldehyde 3-phosphate + L-tryptophan + H2O
- TrpB, Tryptophan synthase beta chain (COG0133; EC 4.2.1.20): ESZ53_RS02835 (WP_129071448.1, 405 aa)
  (1S,2R)-1-C-(indol-3-yl)glycerol 3-phosphate + L-serine = D-glyceraldehyde 3-phosphate + L-tryptophan + H2O
Not found in this genome: AroGA (COG2876), AroG1 (COG0722), AroD (COG0710), AroK2 (COG1685), AroH (COG4401), TrpB2 (COG1350)
